# Riboflavin metabolism - Sulfurihydrogenibium azorense
KEGG pathway saf00740
Organism: Sulfurihydrogenibium azorense (Prokaryotes > Bacteria > Aquificota > Sulfurihydrogenibium)
Derived from the reference map by orthology, which does not show that the pathway is active here.
Class: Metabolism > Metabolism of cofactors and vitamins

## Riboflavin biosynthesis, plants and bacteria, GTP => riboflavin/FMN/FAD (module M00125, partly present)
1) GTP => 2,5-Diamino-6-(5-phospho-D-ribosylamino)pyrimidin-4(3H)-one. GTP + 4 H2O <=> Formate + 2,5-Diamino-6-(5-phospho-D-ribosylamino)pyrimidin-4(3H)-one + 2 Orthophosphate (R00425, EC 3.5.4.25). Catalysed by 3,4-dihydroxy 2-butanone 4-phosphate synthase / GTP cyclohydrolase II: SULAZ_0712.
2) 2,5-Diamino-6-(5-phospho-D-ribosylamino)pyrimidin-4(3H)-one => 5-Amino-6-(5'-phosphoribosylamino)uracil. 2,5-Diamino-6-(5-phospho-D-ribosylamino)pyrimidin-4(3H)-one + H2O <=> 5-Amino-6-(5'-phosphoribosylamino)uracil + Ammonia (R03459, EC 3.5.4.26). Catalysed by diaminohydroxyphosphoribosylaminopyrimidine deaminase / 5-amino-6-(5-phosphoribosylamino)uracil reductase: ribD (SULAZ_1104).
3) 5-Amino-6-(5'-phosphoribosylamino)uracil => 5-Amino-6-(5'-phospho-D-ribitylamino)uracil. 5-Amino-6-(5'-phospho-D-ribitylamino)uracil + NADP+ <=> 5-Amino-6-(5'-phosphoribosylamino)uracil + NADPH + H+ (R03458, EC 1.1.1.193). Catalysed by diaminohydroxyphosphoribosylaminopyrimidine deaminase / 5-amino-6-(5-phosphoribosylamino)uracil reductase: ribD.
4) 5-Amino-6-(5'-phospho-D-ribitylamino)uracil => 5-Amino-6-(1-D-ribitylamino)uracil. Reaction R07280. No gene is listed for this step.
5) New starting compound: D-Ribulose 5-phosphate => L-3,4-Dihydroxybutan-2-one 4-phosphate. D-Ribulose 5-phosphate <=> L-3,4-Dihydroxybutan-2-one 4-phosphate + Formate (R07281, EC 4.1.99.12). Catalysed by 3,4-dihydroxy 2-butanone 4-phosphate synthase / GTP cyclohydrolase II: SULAZ_0712.
6) 5-Amino-6-(1-D-ribitylamino)uracil + L-3,4-Dihydroxybutan-2-one 4-phosphate => 6,7-Dimethyl-8-(D-ribityl)lumazine. 5-Amino-6-(1-D-ribitylamino)uracil + L-3,4-Dihydroxybutan-2-one 4-phosphate <=> 6,7-Dimethyl-8-(D-ribityl)lumazine + 2 H2O + Orthophosphate (R04457, EC 2.5.1.78). Catalysed by 6,7-dimethyl-8-ribityllumazine synthase: ribH (SULAZ_0150).
7) 6,7-Dimethyl-8-(D-ribityl)lumazine => Riboflavin. 2 6,7-Dimethyl-8-(D-ribityl)lumazine <=> Riboflavin + 5-Amino-6-(1-D-ribitylamino)uracil (R00066, EC 2.5.1.9). Catalysed by riboflavin synthase: ribE (SULAZ_1437).
8) Riboflavin => FMN. ATP + Riboflavin <=> ADP + FMN (R00549, EC 2.7.1.26). Catalysed by riboflavin kinase / FMN adenylyltransferase: ribF (SULAZ_0167).
9) FMN => FAD. ATP + FMN <=> Diphosphate + FAD (R00161, EC 2.7.7.2). Catalysed by riboflavin kinase / FMN adenylyltransferase: ribF.

## Further reactions
- 2,5-Diamino-6-(5-phospho-D-ribosylamino)pyrimidin-4(3H)-one => 2,5-Diamino-6-(5-phospho-D-ribitylamino)pyrimidin-4(3H)-one. 2,5-Diamino-6-(5-phospho-D-ribosylamino)pyrimidin-4(3H)-one + NADH + H+ <=> 2,5-Diamino-6-(5-phospho-D-ribitylamino)pyrimidin-4(3H)-one + NAD+ (R09375, EC 1.1.1.302). Catalysed by 2,5-diamino-6-(ribosylamino)-4(3H)-pyrimidinone 5'-phosphate reductase: SULAZ_0079.
- 2,5-Diamino-6-(5-phospho-D-ribosylamino)pyrimidin-4(3H)-one => 2,5-Diamino-6-(5-phospho-D-ribitylamino)pyrimidin-4(3H)-one. 2,5-Diamino-6-(5-phospho-D-ribosylamino)pyrimidin-4(3H)-one + NADPH + H+ <=> 2,5-Diamino-6-(5-phospho-D-ribitylamino)pyrimidin-4(3H)-one + NADP+ (R09376, EC 1.1.1.302). Catalysed by 2,5-diamino-6-(ribosylamino)-4(3H)-pyrimidinone 5'-phosphate reductase: SULAZ_0079.
- Dimethylallyl phosphate + Reduced FMN => Prenylated FMNH2. Dimethylallyl phosphate + Reduced FMN <=> Prenylated FMNH2 + Orthophosphate (R11225, EC 2.5.1.129). Catalysed by flavin prenyltransferase: SULAZ_1429.
